Organism: Microsporum canis CBS 113480. Proteins placed by automatic annotation (unreviewed entries).

Other members. Genes: MCYG_03658 (C5FJH8)

Pathway: creatine biosynthesis (amine and polyamine biosynthesis) in Microsporum canis CBS 113480.
